Organism: Triticum urartu
Source: PlantRegMap (part 3 of 4)
Method: promoter scan with the factor's binding motif, no further support

Genes with the motif in their promoter, continued:
TRIUR3_18053, TRIUR3_18075, TRIUR3_18092, TRIUR3_18093, TRIUR3_18094, TRIUR3_18110, TRIUR3_18111, TRIUR3_18112, TRIUR3_18121, TRIUR3_18129, TRIUR3_18137, TRIUR3_18140, TRIUR3_18141, TRIUR3_18148, TRIUR3_18157, TRIUR3_18166, TRIUR3_18168, TRIUR3_18171, TRIUR3_18175, TRIUR3_18177, TRIUR3_18179, TRIUR3_18184, TRIUR3_18187, TRIUR3_18197, TRIUR3_18198,
TRIUR3_18201, TRIUR3_18206, TRIUR3_18208, TRIUR3_18220, TRIUR3_18228, TRIUR3_18236, TRIUR3_18240, TRIUR3_18245, TRIUR3_18247, TRIUR3_18249, TRIUR3_18250, TRIUR3_18265, TRIUR3_18266, TRIUR3_18267, TRIUR3_18268, TRIUR3_18270, TRIUR3_18273, TRIUR3_18276, TRIUR3_18290, TRIUR3_18297, TRIUR3_18305, TRIUR3_18306, TRIUR3_18308, TRIUR3_18314, TRIUR3_18315,
TRIUR3_18319, TRIUR3_18320, TRIUR3_18331, TRIUR3_18336, TRIUR3_18344, TRIUR3_18347, TRIUR3_18352, TRIUR3_18358, TRIUR3_18363, TRIUR3_18366, TRIUR3_18368, TRIUR3_18370, TRIUR3_18387, TRIUR3_18395, TRIUR3_18399, TRIUR3_18401, TRIUR3_18404, TRIUR3_18410, TRIUR3_18411, TRIUR3_18415, TRIUR3_18416, TRIUR3_18417, TRIUR3_18418, TRIUR3_18425, TRIUR3_18427,
TRIUR3_18431, TRIUR3_18434, TRIUR3_18439, TRIUR3_18440, TRIUR3_18448, TRIUR3_18453, TRIUR3_18454, TRIUR3_18464, TRIUR3_18465, TRIUR3_18468, TRIUR3_18472, TRIUR3_18476, TRIUR3_18478, TRIUR3_18485, TRIUR3_18489, TRIUR3_18493, TRIUR3_18494, TRIUR3_18498, TRIUR3_18499, TRIUR3_18505, TRIUR3_18510, TRIUR3_18511, TRIUR3_18512, TRIUR3_18529, TRIUR3_18540,
TRIUR3_18542, TRIUR3_18546, TRIUR3_18548, TRIUR3_18554, TRIUR3_18556, TRIUR3_18560, TRIUR3_18561, TRIUR3_18563, TRIUR3_18565, TRIUR3_18568, TRIUR3_18572, TRIUR3_18574, TRIUR3_18576, TRIUR3_18587, TRIUR3_18594, TRIUR3_18595, TRIUR3_18596, TRIUR3_18600, TRIUR3_18608, TRIUR3_18611, TRIUR3_18612, TRIUR3_18615, TRIUR3_18616, TRIUR3_18628, TRIUR3_18630,
TRIUR3_18634, TRIUR3_18636, TRIUR3_18640, TRIUR3_18649, TRIUR3_18650, TRIUR3_18652, TRIUR3_18655, TRIUR3_18659, TRIUR3_18662, TRIUR3_18674, TRIUR3_18679, TRIUR3_18681, TRIUR3_18690, TRIUR3_18691, TRIUR3_18695, TRIUR3_18698, TRIUR3_18701, TRIUR3_18703, TRIUR3_18705, TRIUR3_18708, TRIUR3_18713, TRIUR3_18718, TRIUR3_18719, TRIUR3_18727, TRIUR3_18733,
TRIUR3_18737, TRIUR3_18738, TRIUR3_18739, TRIUR3_18740, TRIUR3_18745, TRIUR3_18746, TRIUR3_18749, TRIUR3_18751, TRIUR3_18752, TRIUR3_18754, TRIUR3_18769, TRIUR3_18776, TRIUR3_18777, TRIUR3_18791, TRIUR3_18796, TRIUR3_18798, TRIUR3_18805, TRIUR3_18812, TRIUR3_18814, TRIUR3_18825, TRIUR3_18829, TRIUR3_18832, TRIUR3_18834, TRIUR3_18845, TRIUR3_18847,
TRIUR3_18850, TRIUR3_18854, TRIUR3_18855, TRIUR3_18859, TRIUR3_18892, TRIUR3_18898, TRIUR3_18919, TRIUR3_18920, TRIUR3_18922, TRIUR3_18929, TRIUR3_18938, TRIUR3_18940, TRIUR3_18956, TRIUR3_18968, TRIUR3_18972, TRIUR3_18973, TRIUR3_18980, TRIUR3_18985, TRIUR3_18988, TRIUR3_18991, TRIUR3_18992, TRIUR3_18993, TRIUR3_19003, TRIUR3_19010, TRIUR3_19014,
TRIUR3_19024, TRIUR3_19027, TRIUR3_19033, TRIUR3_19039, TRIUR3_19043, TRIUR3_19046, TRIUR3_19052, TRIUR3_19063, TRIUR3_19064, TRIUR3_19066, TRIUR3_19068, TRIUR3_19070, TRIUR3_19071, TRIUR3_19074, TRIUR3_19088, TRIUR3_19091, TRIUR3_19093, TRIUR3_19098, TRIUR3_19100, TRIUR3_19104, TRIUR3_19108, TRIUR3_19115, TRIUR3_19116, TRIUR3_19121, TRIUR3_19132,
TRIUR3_19140, TRIUR3_19144, TRIUR3_19149, TRIUR3_19164, TRIUR3_19168, TRIUR3_19187, TRIUR3_19190, TRIUR3_19201, TRIUR3_19203, TRIUR3_19206, TRIUR3_19220, TRIUR3_19222, TRIUR3_19224, TRIUR3_19227, TRIUR3_19231, TRIUR3_19233, TRIUR3_19239, TRIUR3_19242, TRIUR3_19246, TRIUR3_19250, TRIUR3_19251, TRIUR3_19263, TRIUR3_19267, TRIUR3_19275, TRIUR3_19277,
TRIUR3_19278, TRIUR3_19286, TRIUR3_19300, TRIUR3_19302, TRIUR3_19304, TRIUR3_19305, TRIUR3_19310, TRIUR3_19312, TRIUR3_19315, TRIUR3_19316, TRIUR3_19318, TRIUR3_19320, TRIUR3_19322, TRIUR3_19339, TRIUR3_19341, TRIUR3_19344, TRIUR3_19358, TRIUR3_19362, TRIUR3_19369, TRIUR3_19371, TRIUR3_19378, TRIUR3_19380, TRIUR3_19390, TRIUR3_19391, TRIUR3_19395,
TRIUR3_19396, TRIUR3_19397, TRIUR3_19398, TRIUR3_19400, TRIUR3_19403, TRIUR3_19404, TRIUR3_19409, TRIUR3_19421, TRIUR3_19429, TRIUR3_19435, TRIUR3_19437, TRIUR3_19449, TRIUR3_19451, TRIUR3_19459, TRIUR3_19466, TRIUR3_19467, TRIUR3_19473, TRIUR3_19477, TRIUR3_19479, TRIUR3_19487, TRIUR3_19510, TRIUR3_19511, TRIUR3_19516, TRIUR3_19518, TRIUR3_19528,
TRIUR3_19530, TRIUR3_19532, TRIUR3_19536, TRIUR3_19540, TRIUR3_19554, TRIUR3_19556, TRIUR3_19560, TRIUR3_19562, TRIUR3_19563, TRIUR3_19565, TRIUR3_19569, TRIUR3_19570, TRIUR3_19571, TRIUR3_19573, TRIUR3_19586, TRIUR3_19611, TRIUR3_19614, TRIUR3_19617, TRIUR3_19622, TRIUR3_19631, TRIUR3_19637, TRIUR3_19639, TRIUR3_19645, TRIUR3_19655, TRIUR3_19662,
TRIUR3_19668, TRIUR3_19671, TRIUR3_19675, TRIUR3_19677, TRIUR3_19679, TRIUR3_19683, TRIUR3_19691, TRIUR3_19692, TRIUR3_19705, TRIUR3_19707, TRIUR3_19710, TRIUR3_19713, TRIUR3_19714, TRIUR3_19716, TRIUR3_19718, TRIUR3_19720, TRIUR3_19726, TRIUR3_19728, TRIUR3_19738, TRIUR3_19741, TRIUR3_19744, TRIUR3_19754, TRIUR3_19764, TRIUR3_19771, TRIUR3_19773,
TRIUR3_19778, TRIUR3_19779, TRIUR3_19781, TRIUR3_19793, TRIUR3_19795, TRIUR3_19797, TRIUR3_19808, TRIUR3_19810, TRIUR3_19814, TRIUR3_19834, TRIUR3_19835, TRIUR3_19852, TRIUR3_19855, TRIUR3_19875, TRIUR3_19877, TRIUR3_19883, TRIUR3_19887, TRIUR3_19895, TRIUR3_19897, TRIUR3_19901, TRIUR3_19906, TRIUR3_19907, TRIUR3_19915, TRIUR3_19919, TRIUR3_19928,
TRIUR3_19937, TRIUR3_19939, TRIUR3_19944, TRIUR3_19949, TRIUR3_19962, TRIUR3_19965, TRIUR3_19975, TRIUR3_19986, TRIUR3_19997, TRIUR3_20002, TRIUR3_20007, TRIUR3_20008, TRIUR3_20010, TRIUR3_20014, TRIUR3_20016, TRIUR3_20020, TRIUR3_20026, TRIUR3_20033, TRIUR3_20045, TRIUR3_20047, TRIUR3_20049, TRIUR3_20054, TRIUR3_20055, TRIUR3_20056, TRIUR3_20061,
TRIUR3_20069, TRIUR3_20080, TRIUR3_20092, TRIUR3_20108, TRIUR3_20112, TRIUR3_20113, TRIUR3_20114, TRIUR3_20115, TRIUR3_20126, TRIUR3_20128, TRIUR3_20138, TRIUR3_20140, TRIUR3_20142, TRIUR3_20145, TRIUR3_20150, TRIUR3_20153, TRIUR3_20165, TRIUR3_20166, TRIUR3_20178, TRIUR3_20187, TRIUR3_20198, TRIUR3_20200, TRIUR3_20204, TRIUR3_20208, TRIUR3_20213,
TRIUR3_20228, TRIUR3_20230, TRIUR3_20232, TRIUR3_20234, TRIUR3_20237, TRIUR3_20241, TRIUR3_20244, TRIUR3_20249, TRIUR3_20251, TRIUR3_20256, TRIUR3_20262, TRIUR3_20266, TRIUR3_20267, TRIUR3_20271, TRIUR3_20283, TRIUR3_20284, TRIUR3_20288, TRIUR3_20296, TRIUR3_20308, TRIUR3_20314, TRIUR3_20316, TRIUR3_20326, TRIUR3_20330, TRIUR3_20335, TRIUR3_20342,
TRIUR3_20343, TRIUR3_20354, TRIUR3_20359, TRIUR3_20360, TRIUR3_20361, TRIUR3_20362, TRIUR3_20364, TRIUR3_20366, TRIUR3_20369, TRIUR3_20372, TRIUR3_20376, TRIUR3_20386, TRIUR3_20387, TRIUR3_20388, TRIUR3_20391, TRIUR3_20398, TRIUR3_20405, TRIUR3_20406, TRIUR3_20409, TRIUR3_20417, TRIUR3_20418, TRIUR3_20419, TRIUR3_20432, TRIUR3_20435, TRIUR3_20436,
TRIUR3_20439, TRIUR3_20448, TRIUR3_20458, TRIUR3_20459, TRIUR3_20469, TRIUR3_20481, TRIUR3_20484, TRIUR3_20486, TRIUR3_20494, TRIUR3_20495, TRIUR3_20496, TRIUR3_20498, TRIUR3_20507, TRIUR3_20513, TRIUR3_20515, TRIUR3_20517, TRIUR3_20526, TRIUR3_20534, TRIUR3_20541, TRIUR3_20546, TRIUR3_20550, TRIUR3_20551, TRIUR3_20560, TRIUR3_20570, TRIUR3_20573,
TRIUR3_20576, TRIUR3_20578, TRIUR3_20585, TRIUR3_20586, TRIUR3_20590, TRIUR3_20592, TRIUR3_20596, TRIUR3_20603, TRIUR3_20608, TRIUR3_20611, TRIUR3_20612, TRIUR3_20620, TRIUR3_20621, TRIUR3_20629, TRIUR3_20634, TRIUR3_20638, TRIUR3_20643, TRIUR3_20648, TRIUR3_20652, TRIUR3_20656, TRIUR3_20657, TRIUR3_20660, TRIUR3_20674, TRIUR3_20676, TRIUR3_20679,
TRIUR3_20682, TRIUR3_20693, TRIUR3_20695, TRIUR3_20696, TRIUR3_20698, TRIUR3_20701, TRIUR3_20703, TRIUR3_20716, TRIUR3_20717, TRIUR3_20718, TRIUR3_20730, TRIUR3_20731, TRIUR3_20739, TRIUR3_20743, TRIUR3_20758, TRIUR3_20769, TRIUR3_20774, TRIUR3_20777, TRIUR3_20786, TRIUR3_20791, TRIUR3_20794, TRIUR3_20795, TRIUR3_20797, TRIUR3_20801, TRIUR3_20803,
TRIUR3_20825, TRIUR3_20830, TRIUR3_20835, TRIUR3_20840, TRIUR3_20841, TRIUR3_20844, TRIUR3_20861, TRIUR3_20866, TRIUR3_20869, TRIUR3_20872, TRIUR3_20875, TRIUR3_20895, TRIUR3_20898, TRIUR3_20901, TRIUR3_20902, TRIUR3_20908, TRIUR3_20911, TRIUR3_20913, TRIUR3_20923, TRIUR3_20937, TRIUR3_20946, TRIUR3_20948, TRIUR3_20952, TRIUR3_20955, TRIUR3_20972,
TRIUR3_20973, TRIUR3_20979, TRIUR3_20981, TRIUR3_21001, TRIUR3_21021, TRIUR3_21023, TRIUR3_21027, TRIUR3_21028, TRIUR3_21033, TRIUR3_21037, TRIUR3_21049, TRIUR3_21052, TRIUR3_21053, TRIUR3_21067, TRIUR3_21069, TRIUR3_21074, TRIUR3_21075, TRIUR3_21076, TRIUR3_21084, TRIUR3_21088, TRIUR3_21090, TRIUR3_21092, TRIUR3_21095, TRIUR3_21103, TRIUR3_21104,
TRIUR3_21109, TRIUR3_21110, TRIUR3_21120, TRIUR3_21122, TRIUR3_21136, TRIUR3_21137, TRIUR3_21146, TRIUR3_21152, TRIUR3_21153, TRIUR3_21160, TRIUR3_21161, TRIUR3_21164, TRIUR3_21168, TRIUR3_21170, TRIUR3_21176, TRIUR3_21192, TRIUR3_21196, TRIUR3_21198, TRIUR3_21204, TRIUR3_21210, TRIUR3_21211, TRIUR3_21213, TRIUR3_21217, TRIUR3_21229, TRIUR3_21233,
TRIUR3_21237, TRIUR3_21243, TRIUR3_21250, TRIUR3_21254, TRIUR3_21258, TRIUR3_21259, TRIUR3_21265, TRIUR3_21272, TRIUR3_21275, TRIUR3_21287, TRIUR3_21290, TRIUR3_21292, TRIUR3_21298, TRIUR3_21301, TRIUR3_21309, TRIUR3_21312, TRIUR3_21313, TRIUR3_21317, TRIUR3_21318, TRIUR3_21321, TRIUR3_21322, TRIUR3_21323, TRIUR3_21327, TRIUR3_21333, TRIUR3_21335,
TRIUR3_21338, TRIUR3_21339, TRIUR3_21340, TRIUR3_21342, TRIUR3_21347, TRIUR3_21351, TRIUR3_21354, TRIUR3_21367, TRIUR3_21370, TRIUR3_21382, TRIUR3_21392, TRIUR3_21402, TRIUR3_21407, TRIUR3_21419, TRIUR3_21420, TRIUR3_21429, TRIUR3_21431, TRIUR3_21439, TRIUR3_21443, TRIUR3_21450, TRIUR3_21454, TRIUR3_21464, TRIUR3_21469, TRIUR3_21470, TRIUR3_21471,
TRIUR3_21477, TRIUR3_21478, TRIUR3_21480, TRIUR3_21494, TRIUR3_21495, TRIUR3_21500, TRIUR3_21522, TRIUR3_21527, TRIUR3_21532, TRIUR3_21550, TRIUR3_21553, TRIUR3_21559, TRIUR3_21568, TRIUR3_21572, TRIUR3_21578, TRIUR3_21581, TRIUR3_21585, TRIUR3_21594, TRIUR3_21607, TRIUR3_21612, TRIUR3_21614, TRIUR3_21620, TRIUR3_21621, TRIUR3_21627, TRIUR3_21628,
TRIUR3_21630, TRIUR3_21634, TRIUR3_21635, TRIUR3_21636, TRIUR3_21640, TRIUR3_21641, TRIUR3_21644, TRIUR3_21646, TRIUR3_21648, TRIUR3_21651, TRIUR3_21652, TRIUR3_21659, TRIUR3_21665, TRIUR3_21668, TRIUR3_21669, TRIUR3_21671, TRIUR3_21672, TRIUR3_21673, TRIUR3_21677, TRIUR3_21684, TRIUR3_21695, TRIUR3_21700, TRIUR3_21705, TRIUR3_21714, TRIUR3_21728,
TRIUR3_21729, TRIUR3_21733, TRIUR3_21737, TRIUR3_21740, TRIUR3_21741, TRIUR3_21744, TRIUR3_21748, TRIUR3_21752, TRIUR3_21753, TRIUR3_21763, TRIUR3_21770, TRIUR3_21788, TRIUR3_21801, TRIUR3_21811, TRIUR3_21812, TRIUR3_21813, TRIUR3_21821, TRIUR3_21822, TRIUR3_21832, TRIUR3_21833, TRIUR3_21840, TRIUR3_21847, TRIUR3_21851, TRIUR3_21855, TRIUR3_21861,
TRIUR3_21869, TRIUR3_21871, TRIUR3_21877, TRIUR3_21879, TRIUR3_21885, TRIUR3_21886, TRIUR3_21888, TRIUR3_21892, TRIUR3_21893, TRIUR3_21904, TRIUR3_21908, TRIUR3_21917, TRIUR3_21920, TRIUR3_21926, TRIUR3_21933, TRIUR3_21935, TRIUR3_21937, TRIUR3_21938, TRIUR3_21941, TRIUR3_21944, TRIUR3_21956, TRIUR3_21959, TRIUR3_21961, TRIUR3_21963, TRIUR3_21968,
TRIUR3_21970, TRIUR3_21973, TRIUR3_21988, TRIUR3_21994, TRIUR3_21996, TRIUR3_22001, TRIUR3_22007, TRIUR3_22010, TRIUR3_22011, TRIUR3_22014, TRIUR3_22015, TRIUR3_22019, TRIUR3_22028, TRIUR3_22030, TRIUR3_22032, TRIUR3_22037, TRIUR3_22039, TRIUR3_22040, TRIUR3_22042, TRIUR3_22046, TRIUR3_22048, TRIUR3_22051, TRIUR3_22052, TRIUR3_22057, TRIUR3_22063,
TRIUR3_22069, TRIUR3_22080, TRIUR3_22083, TRIUR3_22086, TRIUR3_22088, TRIUR3_22091, TRIUR3_22093, TRIUR3_22099, TRIUR3_22105, TRIUR3_22111, TRIUR3_22112, TRIUR3_22113, TRIUR3_22116, TRIUR3_22117, TRIUR3_22119, TRIUR3_22128, TRIUR3_22129, TRIUR3_22131, TRIUR3_22133, TRIUR3_22134, TRIUR3_22135, TRIUR3_22136, TRIUR3_22139, TRIUR3_22140, TRIUR3_22144,
TRIUR3_22156, TRIUR3_22159, TRIUR3_22166, TRIUR3_22169, TRIUR3_22171, TRIUR3_22172, TRIUR3_22175, TRIUR3_22176, TRIUR3_22177, TRIUR3_22185, TRIUR3_22189, TRIUR3_22194, TRIUR3_22196, TRIUR3_22197, TRIUR3_22199, TRIUR3_22200, TRIUR3_22201, TRIUR3_22204, TRIUR3_22205, TRIUR3_22206, TRIUR3_22211, TRIUR3_22215, TRIUR3_22222, TRIUR3_22225, TRIUR3_22230,
TRIUR3_22244, TRIUR3_22246, TRIUR3_22251, TRIUR3_22255, TRIUR3_22256, TRIUR3_22257, TRIUR3_22264, TRIUR3_22281, TRIUR3_22284, TRIUR3_22287, TRIUR3_22291, TRIUR3_22293, TRIUR3_22303, TRIUR3_22304, TRIUR3_22307, TRIUR3_22308, TRIUR3_22314, TRIUR3_22317, TRIUR3_22321, TRIUR3_22325, TRIUR3_22327, TRIUR3_22330, TRIUR3_22338, TRIUR3_22345, TRIUR3_22350,
TRIUR3_22351, TRIUR3_22353, TRIUR3_22356, TRIUR3_22364, TRIUR3_22365, TRIUR3_22367, TRIUR3_22370, TRIUR3_22376, TRIUR3_22377, TRIUR3_22378, TRIUR3_22380, TRIUR3_22383, TRIUR3_22384, TRIUR3_22385, TRIUR3_22394, TRIUR3_22402, TRIUR3_22404, TRIUR3_22405, TRIUR3_22408, TRIUR3_22409, TRIUR3_22413, TRIUR3_22429, TRIUR3_22432, TRIUR3_22434, TRIUR3_22446,
TRIUR3_22456, TRIUR3_22459, TRIUR3_22464, TRIUR3_22466, TRIUR3_22479, TRIUR3_22481, TRIUR3_22485, TRIUR3_22491, TRIUR3_22492, TRIUR3_22496, TRIUR3_22499, TRIUR3_22507, TRIUR3_22509, TRIUR3_22514, TRIUR3_22517, TRIUR3_22518, TRIUR3_22525, TRIUR3_22527, TRIUR3_22533, TRIUR3_22539, TRIUR3_22547, TRIUR3_22548, TRIUR3_22555, TRIUR3_22558, TRIUR3_22559,
TRIUR3_22562, TRIUR3_22569, TRIUR3_22572, TRIUR3_22576, TRIUR3_22579, TRIUR3_22580, TRIUR3_22582, TRIUR3_22583, TRIUR3_22585, TRIUR3_22588, TRIUR3_22590, TRIUR3_22594, TRIUR3_22607, TRIUR3_22608, TRIUR3_22618, TRIUR3_22620, TRIUR3_22621, TRIUR3_22622, TRIUR3_22625, TRIUR3_22626, TRIUR3_22630, TRIUR3_22631, TRIUR3_22636, TRIUR3_22647, TRIUR3_22675,
TRIUR3_22679, TRIUR3_22687, TRIUR3_22688, TRIUR3_22696, TRIUR3_22701, TRIUR3_22706, TRIUR3_22725, TRIUR3_22733, TRIUR3_22743, TRIUR3_22747, TRIUR3_22751, TRIUR3_22754, TRIUR3_22766, TRIUR3_22767, TRIUR3_22768, TRIUR3_22777, TRIUR3_22781, TRIUR3_22782, TRIUR3_22785, TRIUR3_22786, TRIUR3_22787, TRIUR3_22795, TRIUR3_22796, TRIUR3_22798, TRIUR3_22804,
TRIUR3_22813, TRIUR3_22818, TRIUR3_22821, TRIUR3_22832, TRIUR3_22834, TRIUR3_22838, TRIUR3_22849, TRIUR3_22853, TRIUR3_22858, TRIUR3_22867, TRIUR3_22871, TRIUR3_22875, TRIUR3_22878, TRIUR3_22879, TRIUR3_22885, TRIUR3_22887, TRIUR3_22890, TRIUR3_22891, TRIUR3_22895, TRIUR3_22896, TRIUR3_22905, TRIUR3_22908, TRIUR3_22913, TRIUR3_22914, TRIUR3_22926,
TRIUR3_22934, TRIUR3_22938, TRIUR3_22945, TRIUR3_22946, TRIUR3_22955, TRIUR3_22960, TRIUR3_22970, TRIUR3_22975, TRIUR3_22976, TRIUR3_22978, TRIUR3_22982, TRIUR3_22985, TRIUR3_22987, TRIUR3_23000, TRIUR3_23010, TRIUR3_23014, TRIUR3_23025, TRIUR3_23036, TRIUR3_23037, TRIUR3_23041, TRIUR3_23043, TRIUR3_23047, TRIUR3_23049, TRIUR3_23050, TRIUR3_23051,
TRIUR3_23073, TRIUR3_23079, TRIUR3_23089, TRIUR3_23094, TRIUR3_23096, TRIUR3_23097, TRIUR3_23100, TRIUR3_23101, TRIUR3_23103, TRIUR3_23105, TRIUR3_23106, TRIUR3_23116, TRIUR3_23118, TRIUR3_23119, TRIUR3_23131, TRIUR3_23140, TRIUR3_23149, TRIUR3_23156, TRIUR3_23160, TRIUR3_23174, TRIUR3_23181, TRIUR3_23182, TRIUR3_23195, TRIUR3_23198, TRIUR3_23202,
TRIUR3_23206, TRIUR3_23207, TRIUR3_23209, TRIUR3_23214, TRIUR3_23215, TRIUR3_23227, TRIUR3_23230, TRIUR3_23237, TRIUR3_23243, TRIUR3_23247, TRIUR3_23259, TRIUR3_23263, TRIUR3_23274, TRIUR3_23279, TRIUR3_23283, TRIUR3_23287, TRIUR3_23298, TRIUR3_23308, TRIUR3_23310, TRIUR3_23311, TRIUR3_23313, TRIUR3_23315, TRIUR3_23321, TRIUR3_23323, TRIUR3_23335,
TRIUR3_23338, TRIUR3_23348, TRIUR3_23351, TRIUR3_23359, TRIUR3_23379, TRIUR3_23399, TRIUR3_23403, TRIUR3_23405, TRIUR3_23428, TRIUR3_23429, TRIUR3_23432, TRIUR3_23433, TRIUR3_23434, TRIUR3_23441, TRIUR3_23443, TRIUR3_23445, TRIUR3_23453, TRIUR3_23456, TRIUR3_23474, TRIUR3_23480, TRIUR3_23481, TRIUR3_23484, TRIUR3_23486, TRIUR3_23488, TRIUR3_23500,
TRIUR3_23507, TRIUR3_23512, TRIUR3_23513, TRIUR3_23516, TRIUR3_23522, TRIUR3_23546, TRIUR3_23548, TRIUR3_23555, TRIUR3_23565, TRIUR3_23568, TRIUR3_23576, TRIUR3_23584, TRIUR3_23586, TRIUR3_23590, TRIUR3_23591, TRIUR3_23600, TRIUR3_23601, TRIUR3_23602, TRIUR3_23606, TRIUR3_23613, TRIUR3_23614, TRIUR3_23615, TRIUR3_23624, TRIUR3_23625, TRIUR3_23626,
TRIUR3_23630, TRIUR3_23632, TRIUR3_23636, TRIUR3_23642, TRIUR3_23646, TRIUR3_23652, TRIUR3_23657, TRIUR3_23658, TRIUR3_23659, TRIUR3_23661, TRIUR3_23668, TRIUR3_23676, TRIUR3_23683, TRIUR3_23686, TRIUR3_23688, TRIUR3_23692, TRIUR3_23693, TRIUR3_23701, TRIUR3_23702, TRIUR3_23704, TRIUR3_23713, TRIUR3_23715, TRIUR3_23716, TRIUR3_23721, TRIUR3_23726,
TRIUR3_23729, TRIUR3_23731, TRIUR3_23739, TRIUR3_23740, TRIUR3_23747, TRIUR3_23754, TRIUR3_23758, TRIUR3_23763, TRIUR3_23765, TRIUR3_23775, TRIUR3_23779, TRIUR3_23800, TRIUR3_23814, TRIUR3_23817, TRIUR3_23821, TRIUR3_23823, TRIUR3_23831, TRIUR3_23836, TRIUR3_23837, TRIUR3_23839, TRIUR3_23840, TRIUR3_23842, TRIUR3_23844, TRIUR3_23848, TRIUR3_23854,
TRIUR3_23855, TRIUR3_23864, TRIUR3_23865, TRIUR3_23868, TRIUR3_23872, TRIUR3_23874, TRIUR3_23882, TRIUR3_23886, TRIUR3_23889, TRIUR3_23891, TRIUR3_23897, TRIUR3_23905, TRIUR3_23906, TRIUR3_23909, TRIUR3_23910, TRIUR3_23916, TRIUR3_23920, TRIUR3_23927, TRIUR3_23930, TRIUR3_23935, TRIUR3_23936, TRIUR3_23937, TRIUR3_23938, TRIUR3_23941, TRIUR3_23951,
TRIUR3_23953, TRIUR3_23960, TRIUR3_23971, TRIUR3_23973, TRIUR3_23977, TRIUR3_23978, TRIUR3_24002, TRIUR3_24004, TRIUR3_24005, TRIUR3_24007, TRIUR3_24015, TRIUR3_24016, TRIUR3_24022, TRIUR3_24029, TRIUR3_24035, TRIUR3_24036, TRIUR3_24047, TRIUR3_24050, TRIUR3_24057, TRIUR3_24080, TRIUR3_24083, TRIUR3_24088, TRIUR3_24094, TRIUR3_24097, TRIUR3_24098,
TRIUR3_24103, TRIUR3_24109, TRIUR3_24110, TRIUR3_24115, TRIUR3_24116, TRIUR3_24127, TRIUR3_24136, TRIUR3_24142, TRIUR3_24143, TRIUR3_24152, TRIUR3_24167, TRIUR3_24168, TRIUR3_24169, TRIUR3_24171, TRIUR3_24177, TRIUR3_24199, TRIUR3_24210, TRIUR3_24220, TRIUR3_24221, TRIUR3_24226, TRIUR3_24231, TRIUR3_24233, TRIUR3_24239, TRIUR3_24240, TRIUR3_24248,
TRIUR3_24254, TRIUR3_24259, TRIUR3_24265, TRIUR3_24266, TRIUR3_24271, TRIUR3_24275, TRIUR3_24284, TRIUR3_24290, TRIUR3_24291, TRIUR3_24294, TRIUR3_24305, TRIUR3_24308, TRIUR3_24312, TRIUR3_24313, TRIUR3_24314, TRIUR3_24315, TRIUR3_24316, TRIUR3_24317, TRIUR3_24318, TRIUR3_24319, TRIUR3_24320, TRIUR3_24322, TRIUR3_24326, TRIUR3_24343, TRIUR3_24355,
TRIUR3_24357, TRIUR3_24367, TRIUR3_24377, TRIUR3_24379, TRIUR3_24380, TRIUR3_24383, TRIUR3_24386, TRIUR3_24399, TRIUR3_24402, TRIUR3_24403, TRIUR3_24409, TRIUR3_24410, TRIUR3_24420, TRIUR3_24421, TRIUR3_24422, TRIUR3_24425, TRIUR3_24431, TRIUR3_24438, TRIUR3_24442, TRIUR3_24454, TRIUR3_24455, TRIUR3_24457, TRIUR3_24463, TRIUR3_24468, TRIUR3_24474,
TRIUR3_24475, TRIUR3_24476, TRIUR3_24483, TRIUR3_24486, TRIUR3_24488, TRIUR3_24493, TRIUR3_24497, TRIUR3_24500, TRIUR3_24505, TRIUR3_24506, TRIUR3_24509, TRIUR3_24512, TRIUR3_24515, TRIUR3_24516, TRIUR3_24518, TRIUR3_24524, TRIUR3_24527, TRIUR3_24530, TRIUR3_24534, TRIUR3_24535, TRIUR3_24536, TRIUR3_24537, TRIUR3_24538, TRIUR3_24542, TRIUR3_24544,
TRIUR3_24554, TRIUR3_24558, TRIUR3_24561, TRIUR3_24571, TRIUR3_24573, TRIUR3_24580, TRIUR3_24587, TRIUR3_24591, TRIUR3_24592, TRIUR3_24596, TRIUR3_24598, TRIUR3_24599, TRIUR3_24606, TRIUR3_24608, TRIUR3_24614, TRIUR3_24617, TRIUR3_24621, TRIUR3_24624, TRIUR3_24626, TRIUR3_24628, TRIUR3_24629, TRIUR3_24633, TRIUR3_24634, TRIUR3_24636, TRIUR3_24646,
TRIUR3_24652, TRIUR3_24654, TRIUR3_24656, TRIUR3_24662, TRIUR3_24663, TRIUR3_24670, TRIUR3_24671, TRIUR3_24673, TRIUR3_24675, TRIUR3_24676, TRIUR3_24686, TRIUR3_24700, TRIUR3_24703, TRIUR3_24711, TRIUR3_24720, TRIUR3_24725, TRIUR3_24728, TRIUR3_24739, TRIUR3_24740, TRIUR3_24748, TRIUR3_24759, TRIUR3_24763, TRIUR3_24765, TRIUR3_24766, TRIUR3_24769,
TRIUR3_24771, TRIUR3_24774, TRIUR3_24787, TRIUR3_24788, TRIUR3_24797, TRIUR3_24802, TRIUR3_24803, TRIUR3_24806, TRIUR3_24813, TRIUR3_24815, TRIUR3_24816, TRIUR3_24831, TRIUR3_24832, TRIUR3_24834, TRIUR3_24837, TRIUR3_24839, TRIUR3_24848, TRIUR3_24853, TRIUR3_24862, TRIUR3_24872, TRIUR3_24874, TRIUR3_24877, TRIUR3_24885, TRIUR3_24898, TRIUR3_24904,
TRIUR3_24906, TRIUR3_24921, TRIUR3_24922, TRIUR3_24924, TRIUR3_24940, TRIUR3_24941, TRIUR3_24943, TRIUR3_24945, TRIUR3_24946, TRIUR3_24952, TRIUR3_24954, TRIUR3_24956, TRIUR3_24959, TRIUR3_24968, TRIUR3_24969, TRIUR3_24970, TRIUR3_24974, TRIUR3_24976, TRIUR3_24980, TRIUR3_24982, TRIUR3_24988, TRIUR3_24990, TRIUR3_24992, TRIUR3_24994, TRIUR3_24997,
TRIUR3_25004, TRIUR3_25005, TRIUR3_25008, TRIUR3_25014, TRIUR3_25020, TRIUR3_25024, TRIUR3_25026, TRIUR3_25028, TRIUR3_25030, TRIUR3_25034, TRIUR3_25037, TRIUR3_25038, TRIUR3_25043, TRIUR3_25044, TRIUR3_25053, TRIUR3_25055, TRIUR3_25060, TRIUR3_25061, TRIUR3_25069, TRIUR3_25072, TRIUR3_25078, TRIUR3_25087, TRIUR3_25088, TRIUR3_25090, TRIUR3_25093,
TRIUR3_25102, TRIUR3_25104, TRIUR3_25105, TRIUR3_25107, TRIUR3_25110, TRIUR3_25111, TRIUR3_25112, TRIUR3_25117, TRIUR3_25124, TRIUR3_25135, TRIUR3_25138, TRIUR3_25139, TRIUR3_25142, TRIUR3_25148, TRIUR3_25154, TRIUR3_25162, TRIUR3_25163, TRIUR3_25172, TRIUR3_25175, TRIUR3_25178, TRIUR3_25181, TRIUR3_25184, TRIUR3_25186, TRIUR3_25187, TRIUR3_25189,
TRIUR3_25195, TRIUR3_25196, TRIUR3_25216, TRIUR3_25218, TRIUR3_25220, TRIUR3_25221, TRIUR3_25231, TRIUR3_25232, TRIUR3_25234, TRIUR3_25240, TRIUR3_25248, TRIUR3_25249, TRIUR3_25264, TRIUR3_25271, TRIUR3_25276, TRIUR3_25277, TRIUR3_25281, TRIUR3_25282, TRIUR3_25286, TRIUR3_25287, TRIUR3_25288, TRIUR3_25289, TRIUR3_25300, TRIUR3_25304, TRIUR3_25308,
TRIUR3_25310, TRIUR3_25311, TRIUR3_25319, TRIUR3_25322, TRIUR3_25323, TRIUR3_25330, TRIUR3_25341, TRIUR3_25343, TRIUR3_25346, TRIUR3_25347, TRIUR3_25354, TRIUR3_25355, TRIUR3_25356, TRIUR3_25358, TRIUR3_25360, TRIUR3_25366, TRIUR3_25370, TRIUR3_25386, TRIUR3_25391, TRIUR3_25392, TRIUR3_25397, TRIUR3_25399, TRIUR3_25401, TRIUR3_25408, TRIUR3_25410,
TRIUR3_25416, TRIUR3_25419, TRIUR3_25420, TRIUR3_25421, TRIUR3_25424, TRIUR3_25426, TRIUR3_25428, TRIUR3_25436, TRIUR3_25440, TRIUR3_25441, TRIUR3_25445, TRIUR3_25447, TRIUR3_25457, TRIUR3_25459, TRIUR3_25462, TRIUR3_25463, TRIUR3_25465, TRIUR3_25467, TRIUR3_25471, TRIUR3_25472, TRIUR3_25479, TRIUR3_25482, TRIUR3_25484, TRIUR3_25488, TRIUR3_25489,
TRIUR3_25491, TRIUR3_25494, TRIUR3_25498, TRIUR3_25500, TRIUR3_25522, TRIUR3_25533, TRIUR3_25543, TRIUR3_25549, TRIUR3_25551, TRIUR3_25553, TRIUR3_25554, TRIUR3_25558, TRIUR3_25559, TRIUR3_25563, TRIUR3_25564, TRIUR3_25568, TRIUR3_25574, TRIUR3_25575, TRIUR3_25577, TRIUR3_25582, TRIUR3_25585, TRIUR3_25625, TRIUR3_25629, TRIUR3_25635, TRIUR3_25636,
TRIUR3_25644, TRIUR3_25645, TRIUR3_25653, TRIUR3_25654, TRIUR3_25671, TRIUR3_25672, TRIUR3_25676, TRIUR3_25678, TRIUR3_25679, TRIUR3_25680, TRIUR3_25683, TRIUR3_25685, TRIUR3_25711, TRIUR3_25714, TRIUR3_25716, TRIUR3_25718, TRIUR3_25724, TRIUR3_25725, TRIUR3_25726, TRIUR3_25733, TRIUR3_25740, TRIUR3_25749, TRIUR3_25751, TRIUR3_25760, TRIUR3_25762,
TRIUR3_25765, TRIUR3_25766, TRIUR3_25770, TRIUR3_25772, TRIUR3_25780, TRIUR3_25782, TRIUR3_25787, TRIUR3_25788, TRIUR3_25796, TRIUR3_25804, TRIUR3_25810, TRIUR3_25813, TRIUR3_25817, TRIUR3_25821, TRIUR3_25822, TRIUR3_25831, TRIUR3_25835, TRIUR3_25843, TRIUR3_25848, TRIUR3_25849, TRIUR3_25850, TRIUR3_25854, TRIUR3_25857, TRIUR3_25866, TRIUR3_25868,
TRIUR3_25882, TRIUR3_25884, TRIUR3_25886, TRIUR3_25887, TRIUR3_25890, TRIUR3_25897, TRIUR3_25902, TRIUR3_25906, TRIUR3_25907, TRIUR3_25909, TRIUR3_25912, TRIUR3_25917, TRIUR3_25919, TRIUR3_25923, TRIUR3_25929, TRIUR3_25948, TRIUR3_25970, TRIUR3_25975, TRIUR3_25979, TRIUR3_25990, TRIUR3_25993, TRIUR3_26007, TRIUR3_26008, TRIUR3_26011, TRIUR3_26013,
TRIUR3_26014, TRIUR3_26020, TRIUR3_26024, TRIUR3_26026, TRIUR3_26027, TRIUR3_26028, TRIUR3_26029, TRIUR3_26034, TRIUR3_26035, TRIUR3_26036, TRIUR3_26038, TRIUR3_26039, TRIUR3_26045, TRIUR3_26046, TRIUR3_26048, TRIUR3_26052, TRIUR3_26058, TRIUR3_26064, TRIUR3_26066, TRIUR3_26069, TRIUR3_26073, TRIUR3_26074, TRIUR3_26075, TRIUR3_26076, TRIUR3_26084,
TRIUR3_26094, TRIUR3_26096, TRIUR3_26103, TRIUR3_26108, TRIUR3_26109, TRIUR3_26115, TRIUR3_26120, TRIUR3_26128, TRIUR3_26135, TRIUR3_26140, TRIUR3_26142, TRIUR3_26144, TRIUR3_26153, TRIUR3_26155, TRIUR3_26160, TRIUR3_26161, TRIUR3_26164, TRIUR3_26172, TRIUR3_26180, TRIUR3_26181, TRIUR3_26182, TRIUR3_26184, TRIUR3_26190, TRIUR3_26194, TRIUR3_26196,
TRIUR3_26202, TRIUR3_26205, TRIUR3_26207, TRIUR3_26208, TRIUR3_26210, TRIUR3_26212, TRIUR3_26218, TRIUR3_26221, TRIUR3_26222, TRIUR3_26223, TRIUR3_26234, TRIUR3_26240, TRIUR3_26245, TRIUR3_26248, TRIUR3_26249, TRIUR3_26252, TRIUR3_26257, TRIUR3_26262, TRIUR3_26269, TRIUR3_26271, TRIUR3_26278, TRIUR3_26281, TRIUR3_26284, TRIUR3_26288, TRIUR3_26291,
TRIUR3_26303, TRIUR3_26305, TRIUR3_26306, TRIUR3_26318, TRIUR3_26331, TRIUR3_26336, TRIUR3_26341, TRIUR3_26345, TRIUR3_26350, TRIUR3_26351, TRIUR3_26354, TRIUR3_26362, TRIUR3_26363, TRIUR3_26370, TRIUR3_26375, TRIUR3_26376, TRIUR3_26379, TRIUR3_26382, TRIUR3_26383, TRIUR3_26385, TRIUR3_26386, TRIUR3_26387, TRIUR3_26389, TRIUR3_26405, TRIUR3_26406,
TRIUR3_26416, TRIUR3_26418, TRIUR3_26423, TRIUR3_26430, TRIUR3_26439, TRIUR3_26440, TRIUR3_26441, TRIUR3_26442, TRIUR3_26451, TRIUR3_26455, TRIUR3_26456, TRIUR3_26457, TRIUR3_26468, TRIUR3_26479, TRIUR3_26483, TRIUR3_26484, TRIUR3_26485, TRIUR3_26501, TRIUR3_26505, TRIUR3_26509, TRIUR3_26512, TRIUR3_26514, TRIUR3_26520, TRIUR3_26522, TRIUR3_26530,
TRIUR3_26531, TRIUR3_26542, TRIUR3_26546, TRIUR3_26547, TRIUR3_26551, TRIUR3_26557, TRIUR3_26560, TRIUR3_26561, TRIUR3_26563, TRIUR3_26571, TRIUR3_26572, TRIUR3_26574, TRIUR3_26575, TRIUR3_26580, TRIUR3_26586, TRIUR3_26592, TRIUR3_26593, TRIUR3_26595, TRIUR3_26607, TRIUR3_26611, TRIUR3_26618, TRIUR3_26623, TRIUR3_26625, TRIUR3_26629, TRIUR3_26636,
TRIUR3_26640, TRIUR3_26641, TRIUR3_26644, TRIUR3_26647, TRIUR3_26650, TRIUR3_26659, TRIUR3_26665, TRIUR3_26669, TRIUR3_26670, TRIUR3_26672, TRIUR3_26675, TRIUR3_26679, TRIUR3_26684, TRIUR3_26686, TRIUR3_26687, TRIUR3_26703, TRIUR3_26706, TRIUR3_26707, TRIUR3_26717, TRIUR3_26726, TRIUR3_26729, TRIUR3_26730, TRIUR3_26733, TRIUR3_26734, TRIUR3_26739

Regulon: TRIUR3_17409 targets
